Cell cycle organisation > germline development > embryogenesis
Actinidia chinensis, MapMan bin assignment (PLAZA 5.0)

Identifier: 13.7.4
Parent bin: Cell cycle organisation > germline development
Child terms with annotated genes: Cell cycle organisation > germline development > embryogenesis > regulatory factor (GEX1) (1); Cell cycle organisation > germline development > embryogenesis > regulatory factor (GEX3) (2); Cell cycle organisation > germline development > embryogenesis > regulatory factor (GCD1) (1); Cell cycle organisation > germline development > embryogenesis > E3 ubiquitin protein ligase (RHF) (6)

Cell cycle organisation > germline development > embryogenesis > regulatory factor (GEX1) (1):
Actinidia17186

Cell cycle organisation > germline development > embryogenesis > regulatory factor (GEX3) (2):
- Actinidia18118
- Actinidia36305

Cell cycle organisation > germline development > embryogenesis > regulatory factor (GCD1) (1):
Actinidia36797

Cell cycle organisation > germline development > embryogenesis > E3 ubiquitin protein ligase (RHF) (6):
- Actinidia03859
- Actinidia03967
- Actinidia06346
- Actinidia22455
- Actinidia23500
- Actinidia40158
